Organism: Xanthomonas oryzae pv. oryzae PXO99A. Proteins placed by automatic annotation (unreviewed entries).

Sub-pathway: (S)-tetrahydrodipicolinate from L-aspartate
Step 1 of 4: aspartate kinase (EC 2.7.2.4); homoserine dehydrogenase (EC 1.1.1.3). Genes: PXO_00814 (A0A0K0GKV4)
  L-aspartate + ATP = 4-phospho-L-aspartate + ADP [RHEA:23776]
  L-homoserine + NAD(+) = L-aspartate 4-semialdehyde + NADH + H(+) [RHEA:15757]
  L-homoserine + NADP(+) = L-aspartate 4-semialdehyde + NADPH + H(+) [RHEA:15761]
Step 2 of 4: aspartate-semialdehyde dehydrogenase (EC 1.2.1.11). Genes: asd (PXO_01262, A0A0K0GMT4)
  L-aspartate 4-semialdehyde + phosphate + NADP(+) = 4-phospho-L-aspartate + NADPH + H(+) [RHEA:24284]
Step 3 of 4: 4-hydroxy-tetrahydrodipicolinate synthase (EC 4.3.3.7). Genes: dapA (PXO_00126, A0A0K0GJC1)
  L-aspartate 4-semialdehyde + pyruvate = (2S,4S)-4-hydroxy-2,3,4,5-tetrahydrodipicolinate + H2O + H(+) [RHEA:34171]
Step 4 of 4: 4-hydroxy-tetrahydrodipicolinate reductase (EC 1.17.1.8). Genes: dapB (PXO_00090, A0A0K0GJ32)
  (S)-2,3,4,5-tetrahydrodipicolinate + NADP(+) + H2O = (2S,4S)-4-hydroxy-2,3,4,5-tetrahydrodipicolinate + NADPH + H(+) [RHEA:35331]
  (S)-2,3,4,5-tetrahydrodipicolinate + NAD(+) + H2O = (2S,4S)-4-hydroxy-2,3,4,5-tetrahydrodipicolinate + NADH + H(+) [RHEA:35323]

Sub-pathway: LL-2,6-diaminopimelate from (S)-tetrahydrodipicolinate (succinylase route)
Step 1 of 3: 2,3,4,5-tetrahydropyridine-2,6-dicarboxylate N-succinyltransferase (EC 2.3.1.117). Genes: dapD (PXO_01141, A0A0K0GKW2)
  (S)-2,3,4,5-tetrahydrodipicolinate + succinyl-CoA + H2O = (S)-2-succinylamino-6-oxoheptanedioate + CoA [RHEA:17325]

Sub-pathway: DL-2,6-diaminopimelate from LL-2,6-diaminopimelate
Step 1 of 1: diaminopimelate epimerase (EC 5.1.1.7). Genes: dapF (PXO_04124, A0A0K0GHA0)
  (2S,6S)-2,6-diaminopimelate = meso-2,6-diaminopimelate [RHEA:15393]

Not placed at a step:
Other members. Genes: PXO_02010 (A0A0K0GNC1)

Pathway: L-lysine biosynthesis via DAP pathway (amino-acid biosynthesis) in Xanthomonas oryzae pv. oryzae PXO99A.
